Multi-process regulation > UPR (Unfolded Protein Response) signalling > IRE1-bZIP60 pathway > regulatory mediator (SVB)
Oropetium thomaeum, MapMan bin assignment (PLAZA 5.0)

Identifier: 27.11.1.3
Parent bin: Multi-process regulation > UPR (Unfolded Protein Response) signalling > IRE1-bZIP60 pathway

Genes assigned to this bin (7):
Ot_Chr3_gn34725, Ot_Chr1_gn31095, Ot_Chr7_g10382, Ot_Chr1_g21630, Ot_Chr3_g06882, Ot_Chr10_g21851, Ot_Chr5_g03824
